Organism: Jiangella aurantiaca. Proteins placed by automatic annotation (unreviewed entries).

Sub-pathway: dUMP from dCTP
Step 1 of 1: dCTP deaminase (dUMP-forming) (EC 3.5.4.30). Genes: dcd (E1262_25485, A0A4R5A2X7)
  dCTP + 2 H2O = dUMP + NH4(+) + diphosphate [RHEA:19205]

Sub-pathway: dUMP from dCTP (dUTP route)
Step 2 of 2: dUTP diphosphatase (EC 3.6.1.23). Genes: dut (E1262_05280, A0A4R5AIN0)
  dUTP + H2O = dUMP + diphosphate + H(+) [RHEA:10248]

Pathway: dUMP biosynthesis (pyrimidine metabolism) in Jiangella aurantiaca.
